Cell cycle organisation > mitosis and meiosis > meiotic recombination > meiotic crossover > class II interference-insensitive crossover pathway > MUS81-independent pathway > crosslink repair helicase (HRQ1)
Beta vulgaris, MapMan bin assignment (PLAZA 5.0)

Identifier: 13.3.5.5.2.2.3
Parent bin: Cell cycle organisation > mitosis and meiosis > meiotic recombination > meiotic crossover > class II interference-insensitive crossover pathway > MUS81-independent pathway

Genes assigned to this bin (1):
- EL10Ac5g11188
